# Rab44
Organism: Mus musculus (translated from human by orthology)
Evidence: text mining, prediction, high-throughput screens or automatic expansion of pathway diagrams; not curated as such by hand
Identifier: Q8CB87
Protein name: Ras-related protein Rab-44

Text-mined or predicted regulation:
1. Transcription factors without a cited paper, each regulates transcription of Rab44: Ctcf, E2f1, Mitf, Runx1, Stat1 [PAZAR, DoRothEA confidence D]